Lysine biosynthesis - Bacteroides uniformis
KEGG pathway bun00300
Organism: Bacteroides uniformis (Prokaryotes > Bacteria > Bacteroidota > Bacteroides)
The steps and any description are KEGG's general ones. This genome's genes are matched to them by orthology.
Class: Metabolism > Amino acid metabolism

## Lysine biosynthesis, DAP aminotransferase pathway, aspartate => lysine (module M00527, complete in this genome)
1. L-Aspartate => 4-Phospho-L-aspartate. ATP + L-Aspartate <=> ADP + 4-Phospho-L-aspartate (R00480, EC 2.7.2.4). Catalysed by aspartate kinase: lysC (Bun01g_24090), Bun01g_02440, Bun01g_31430; bifunctional aspartokinase / homoserine dehydrogenase 1: thrA (Bun01g_13630).
2. 4-Phospho-L-aspartate => L-Aspartate 4-semialdehyde. L-Aspartate 4-semialdehyde + Orthophosphate + NADP+ <=> 4-Phospho-L-aspartate + NADPH + H+ (R02291, EC 1.2.1.11). Catalysed by aspartate-semialdehyde dehydrogenase: asd (Bun01g_03560).
3. L-Aspartate 4-semialdehyde => (2S,4S)-4-Hydroxy-2,3,4,5-tetrahydrodipicolinate. L-Aspartate 4-semialdehyde + Pyruvate <=> (2S,4S)-4-Hydroxy-2,3,4,5-tetrahydrodipicolinate + H2O (R10147, EC 4.3.3.7). Catalysed by 4-hydroxy-tetrahydrodipicolinate synthase: dapA_1 (Bun01g_24110), dapA_2 (Bun01g_28190).
4. (2S,4S)-4-Hydroxy-2,3,4,5-tetrahydrodipicolinate => 2,3,4,5-Tetrahydrodipicolinate. 2,3,4,5-Tetrahydrodipicolinate + NAD+ + H2O <=> (2S,4S)-4-Hydroxy-2,3,4,5-tetrahydrodipicolinate + NADH + H+ (R04198, EC 1.17.1.8). Catalysed by 4-hydroxy-tetrahydrodipicolinate reductase: Bun01g_24100, Bun01g_09380. Alternatively: 2,3,4,5-Tetrahydrodipicolinate + NADP+ + H2O <=> (2S,4S)-4-Hydroxy-2,3,4,5-tetrahydrodipicolinate + NADPH + H+ (R04199, EC 1.17.1.8). Catalysed by 4-hydroxy-tetrahydrodipicolinate reductase: Bun01g_24100, Bun01g_09380.
5. 2,3,4,5-Tetrahydrodipicolinate <=> LL-2,6-Diaminoheptanedioate. LL-2,6-Diaminoheptanedioate + 2-Oxoglutarate <=> 2,3,4,5-Tetrahydrodipicolinate + L-Glutamate + H2O (R07613, EC 2.6.1.83). Catalysed by LL-diaminopimelate aminotransferase: Bun01g_00830, dapL (Bun01g_29260).
6. LL-2,6-Diaminoheptanedioate <=> meso-2,6-Diaminoheptanedioate (R02735, EC 5.1.1.7). Catalysed by diaminopimelate epimerase: dapF (Bun01g_29250).
7. meso-2,6-Diaminoheptanedioate => L-Lysine. meso-2,6-Diaminoheptanedioate <=> L-Lysine + CO2 (R00451, EC 4.1.1.20). Catalysed by diaminopimelate decarboxylase: lysA (Bun01g_31420).

## Further reactions
* N-Succinyl-2-L-amino-6-oxoheptanedioate <=> N-Succinyl-LL-2,6-diaminoheptanedioate. N-Succinyl-LL-2,6-diaminoheptanedioate + 2-Oxoglutarate <=> N-Succinyl-2-L-amino-6-oxoheptanedioate + L-Glutamate (R04475, EC 2.6.1.17). Catalysed by acetylornithine/N-succinyldiaminopimelate aminotransferase: Bun01g_03030.
* L-2-Amino-6-oxoheptanedioate <=> meso-2,6-Diaminoheptanedioate. meso-2,6-Diaminoheptanedioate + NADP+ + H2O <=> L-2-Amino-6-oxoheptanedioate + Ammonia + NADPH + H+ (R02755, EC 1.4.1.16). Catalysed by diaminopimelate dehydrogenase: Bun01g_37060.
* meso-2,6-Diaminoheptanedioate => UDP-N-acetylmuramoyl-L-alanyl-gamma-D-glutamyl-meso-2,6-diaminopimelate. ATP + UDP-N-acetylmuramoyl-L-alanyl-D-glutamate + meso-2,6-Diaminoheptanedioate <=> ADP + Orthophosphate + UDP-N-acetylmuramoyl-L-alanyl-gamma-D-glutamyl-meso-2,6-diaminopimelate (R02788, EC 6.3.2.13). Catalysed by UDP-N-acetylmuramoyl-L-alanyl-D-glutamate--2,6-diaminopimelate ligase: murE (Bun01g_04440).
* UDP-N-acetylmuramoyl-L-alanyl-gamma-D-glutamyl-meso-2,6-diaminopimelate => UDP-N-acetylmuramoyl-L-alanyl-D-glutamyl-6-carboxy-L-lysyl-D-alanyl-D-alanine. ATP + UDP-N-acetylmuramoyl-L-alanyl-gamma-D-glutamyl-meso-2,6-diaminopimelate + D-Alanyl-D-alanine <=> ADP + Orthophosphate + UDP-N-acetylmuramoyl-L-alanyl-D-glutamyl-6-carboxy-L-lysyl-D-alanyl-D-alanine (R04617, EC 6.3.2.10). Catalysed by Alr-MurF fusion protein: Bun01g_15790; UDP-N-acetylmuramoyl-tripeptide--D-alanyl-D-alanine ligase: murF (Bun01g_03490).
* L-Homoserine <=> L-Aspartate 4-semialdehyde. L-Homoserine + NAD+ <=> L-Aspartate 4-semialdehyde + NADH + H+ (R01773, EC 1.1.1.3). Catalysed by bifunctional aspartokinase / homoserine dehydrogenase 1: thrA.
* L-Homoserine <=> L-Aspartate 4-semialdehyde. L-Homoserine + NADP+ <=> L-Aspartate 4-semialdehyde + NADPH + H+ (R01775, EC 1.1.1.3). Catalysed by bifunctional aspartokinase / homoserine dehydrogenase 1: thrA.

## Modules complete in this genome
* Lysine biosynthesis, DAP dehydrogenase pathway, aspartate => lysine (M00526)
* Lysine biosynthesis, DAP aminotransferase pathway, aspartate => lysine (M00527)
